D-alanine biosynthesis in Leptospira andrefontaineae

Class: Amino-acid biosynthesis. Proteins placed by automatic annotation (unreviewed entries).

Sub-pathway: D-alanine from L-alanine
Step 1 of 1: alanine racemase (EC 5.1.1.1). Genes: alr (EHO65_08660, A0A4V6QL15)
  L-alanine = D-alanine [RHEA:20249]
